Fatty acid beta-oxidation in Pyrenophora seminiperda CCB06

Class: Lipid metabolism. Proteins placed by automatic annotation (unreviewed entries).

Member: enoyl-CoA hydratase 2 (EC 4.2.1.119); (3R)-hydroxyacyl-CoA dehydrogenase (EC 1.1.1.n12). Genes: GMOD_00007822 (A0A3M7MFV7)
  a (3R)-3-hydroxyacyl-CoA = a (2E)-enoyl-CoA + H2O [RHEA:26526]
  a (3R)-3-hydroxyacyl-CoA + NAD(+) = a 3-oxoacyl-CoA + NADH + H(+) [RHEA:32711]
Other members. Genes: GMOD_00003515 (A0A3M7MJ10)
